Pathway: Biosynthesis of various siderophores - Mammaliicoccus sciuri
KEGG pathway sscu00975
Organism: Mammaliicoccus sciuri (Prokaryotes > Bacteria > Bacilli > Mammaliicoccus)
Projected from a reference pathway through KEGG orthologs, so not all of it need apply to this organism.
Class: Metabolism > Biosynthesis of other secondary metabolites

Reactions:
  2-[(L-Alanin-3-ylcarbamoyl)methyl]-2-hydroxybutanedioate => 2-[(2-Aminoethylcarbamoyl)methyl]-2-hydroxybutanedioate. 2-[(L-Alanin-3-ylcarbamoyl)methyl]-2-hydroxybutanedioate <=> 2-[(2-Aminoethylcarbamoyl)methyl]-2-hydroxybutanedioate + CO2 (R12309, EC 4.1.1.117). Catalysed by 2-[(L-alanin-3-ylcarbamoyl)methyl]-2-hydroxybutanedioate decarboxylase: CEP64_13490.
  N5-Citryl-D-ornithine + Citrate => Staphyloferrin A. N5-Citryl-D-ornithine + Citrate + ATP <=> Staphyloferrin A + AMP + Diphosphate (R12354, EC 6.3.2.57). Catalysed by staphyloferrin A synthase: CEP64_13505.

Other genes on the map:
  CEP64_13500: siderophore biosynthesis protein, IucA/IucC family [K23446; EC 6.3.2.58]
